Clusters of the STRING functional association network
Organism: Vigna angularis
Each line gives the genes, then the name.

A0A0L9T435, A0A0L9T4U2, A0A0L9T5Z8, A0A0L9T757, A0A0L9TCA4, A0A0L9TG22, A0A0L9TSB4, A0A0L9TT45, A0A0L9TTQ0, A0A0L9TTZ1, A0A0L9TUB8, A0A0L9TUJ9, A0A0L9TV87, A0A0L9TVR3, A0A0L9TX42, A0A0L9TYK2, A0A0L9TZ25, A0A0L9U1C0, A0A0L9U2S5, A0A0L9U3D5, A0A0L9U3W8, A0A0L9U5I8, A0A0L9U6A2, A0A0L9U808, A0A0L9UAD9, A0A0L9UCB1, A0A0L9UF32, A0A0L9UHK1, A0A0L9UHU8, A0A0L9UJ20, A0A0L9UJD1, A0A0L9UKR6, A0A0L9UM78, A0A0L9UN50, A0A0L9UP62, A0A0L9UQ61, A0A0L9UVG5, A0A0L9UZF2, A0A0L9V263, A0A0L9V356, A0A0L9V4R7, A0A0L9V6E2, A0A0L9V6F5, A0A0L9V6N7, A0A0L9V802, A0A0L9V854, A0A0L9V9G3, A0A0L9VAZ2, A0A0L9VBE8, A0A0L9VCG1, A0A0L9VCL8, A0A0L9VDZ9, A0A0L9VFU6, A0A0L9VGZ7, A0A0L9VII5, A0A0L9VKE2, A0A0L9VQK5, A0A0L9VTN4, A0A0L9VV08 -> Ribosome, and Ribosomal protein L13, bacterial-type
A0A0L9T7T9, A0A0L9TZY3, A0A0L9U0X0, A0A0L9U1F2, A0A0L9UB65, A0A0L9UM19 -> Amino acid salvage
A0A0L9T435, A0A0L9T4U2, A0A0L9T5Z8, A0A0L9TCA4, A0A0L9TG22, A0A0L9TSB4, A0A0L9TT45, A0A0L9TTQ0, A0A0L9TTZ1, A0A0L9TUB8, A0A0L9TUJ9, A0A0L9TV87, A0A0L9TVR3, A0A0L9TX42, A0A0L9TYK2, A0A0L9TZ25, A0A0L9U1C0, A0A0L9U2S5, A0A0L9U3D5, A0A0L9U5I8, A0A0L9U6A2, A0A0L9U808, A0A0L9UAD9, A0A0L9UCB1, A0A0L9UF32, A0A0L9UHU8, A0A0L9UJ20, A0A0L9UJD1, A0A0L9UKR6, A0A0L9UM78, A0A0L9UN50, A0A0L9UQ61, A0A0L9UVG5, A0A0L9UZF2, A0A0L9V263, A0A0L9V356, A0A0L9V4R7, A0A0L9V6F5, A0A0L9V6N7, A0A0L9V802, A0A0L9V854, A0A0L9VAZ2, A0A0L9VBE8, A0A0L9VCG1, A0A0L9VCL8, A0A0L9VDZ9, A0A0L9VFU6, A0A0L9VGZ7, A0A0L9VII5, A0A0L9VKE2, A0A0L9VQK5, A0A0L9VTN4, A0A0L9VV08 -> Ribosome, and Ribosomal protein L13, bacterial-type
A0A0L9TAD9, A0A0L9TF20, A0A0L9TF97, A0A0L9TKV0, A0A0L9TNW8, A0A0L9TQH1, A0A0L9TQH6, A0A0L9TTP9, A0A0L9U065, A0A0L9U3W5, A0A0L9U704, A0A0L9U841, A0A0L9UG92, A0A0L9UPZ9, A0A0L9UQG0, A0A0L9UQS4, A0A0L9V375, A0A0L9V3G2, A0A0L9V3N6, A0A0L9V8C5, A0A0L9VFF8, A0A0L9VFP8, A0A0L9VFS9, A0A0L9VJA9, A0A0L9VK32, A0A0L9VKD1, A0A0L9VN85 -> Sulfur metabolism, and Glycosyl hydrolases family 43
A0A0L9TF20, A0A0L9TF97, A0A0L9TKV0, A0A0L9TQH1, A0A0L9TQH6, A0A0L9TTP9, A0A0L9U065, A0A0L9U3W5, A0A0L9U704, A0A0L9UG92, A0A0L9UQG0, A0A0L9V375, A0A0L9V3G2, A0A0L9V3N6, A0A0L9V8C5, A0A0L9VFF8, A0A0L9VFP8, A0A0L9VJA9, A0A0L9VK32, A0A0L9VKD1, A0A0L9VN85 -> Mixed, incl. Sulfate assimilation, and Phosphoadenosine phosphosulphate reductase
A0A0L9TF20, A0A0L9TF97, A0A0L9TKV0, A0A0L9TQH1, A0A0L9TQH6, A0A0L9TTP9, A0A0L9U065, A0A0L9U3W5, A0A0L9U704, A0A0L9UQG0, A0A0L9V3N6, A0A0L9V8C5, A0A0L9VFF8, A0A0L9VFP8, A0A0L9VKD1, A0A0L9VN85 -> Sulfate assimilation, and Phosphoadenosine phosphosulphate reductase
A0A0L9TKV0, A0A0L9TQH1, A0A0L9TTP9, A0A0L9U065, A0A0L9U704, A0A0L9UQG0, A0A0L9V3N6, A0A0L9VFF8, A0A0L9VFP8, A0A0L9VN85 -> Sulfate assimilation
A0A0L9TTP9, A0A0L9U704, A0A0L9UQG0, A0A0L9VFF8, A0A0L9VN85 -> Adenylylsulfate kinase activity, and Sulfate reduction
A0A0L9T435, A0A0L9T4U2, A0A0L9T5Z8, A0A0L9TCA4, A0A0L9TG22, A0A0L9TSB4, A0A0L9TT45, A0A0L9TTQ0, A0A0L9TTZ1, A0A0L9TUB8, A0A0L9TUJ9, A0A0L9TVR3, A0A0L9TX42, A0A0L9TYK2, A0A0L9TZ25, A0A0L9U1C0, A0A0L9U2S5, A0A0L9U3D5, A0A0L9U5I8, A0A0L9U808, A0A0L9UAD9, A0A0L9UCB1, A0A0L9UF32, A0A0L9UHU8, A0A0L9UJ20, A0A0L9UJD1, A0A0L9UM78, A0A0L9UN50, A0A0L9UQ61, A0A0L9UVG5, A0A0L9V356, A0A0L9V4R7, A0A0L9V6F5, A0A0L9V802, A0A0L9V854, A0A0L9VCG1, A0A0L9VCL8, A0A0L9VFU6, A0A0L9VGZ7, A0A0L9VII5, A0A0L9VKE2, A0A0L9VQK5, A0A0L9VV08 -> Ribosome, and L28p-like
A0A0L9T4U2, A0A0L9TCA4, A0A0L9TG22, A0A0L9TSB4, A0A0L9TT45, A0A0L9TTZ1, A0A0L9TUB8, A0A0L9TUJ9, A0A0L9TVR3, A0A0L9TX42, A0A0L9TYK2, A0A0L9TZ25, A0A0L9U1C0, A0A0L9U2S5, A0A0L9U3D5, A0A0L9U5I8, A0A0L9U808, A0A0L9UAD9, A0A0L9UCB1, A0A0L9UF32, A0A0L9UHU8, A0A0L9UJ20, A0A0L9UJD1, A0A0L9UM78, A0A0L9UVG5, A0A0L9V356, A0A0L9V4R7, A0A0L9V6F5, A0A0L9V802, A0A0L9V854, A0A0L9VCG1, A0A0L9VCL8, A0A0L9VFU6, A0A0L9VGZ7, A0A0L9VII5, A0A0L9VKE2, A0A0L9VQK5, A0A0L9VV08 -> Mixed, incl. rRNA binding, and Ribosomal L27 protein
A0A0L9T969, A0A0L9TI35, A0A0L9TLI3, A0A0L9TPG9, A0A0L9TS96, A0A0L9TSU8, A0A0L9TT86, A0A0L9U1M9, A0A0L9U2Q4, A0A0L9U9G0, A0A0L9UG61, A0A0L9UI10, A0A0L9UI79, A0A0L9UQC1, A0A0L9URT1, A0A0L9UVM4, A0A0L9UW87, A0A0L9VE12, A0A0L9VFR2, A0A0L9VGF7, A0A0L9VGH5, A0A0L9VGM6, A0A0L9VGY7, A0A0L9VI80, A0A0L9VQN6, A0A0L9VQV9, A0A0L9VS33, AB-ACO1 -> Olefin metabolic process, and C-5 methylation of cytosine
A0A0L9T969, A0A0L9TPG9, A0A0L9TS96, A0A0L9TSU8, A0A0L9TT86, A0A0L9U1M9, A0A0L9U9G0, A0A0L9UI10, A0A0L9UI79, A0A0L9UQC1, A0A0L9URT1, A0A0L9UW87, A0A0L9VE12, A0A0L9VFR2, A0A0L9VGH5, A0A0L9VGY7, A0A0L9VI80, A0A0L9VQN6, A0A0L9VQV9, A0A0L9VS33, AB-ACO1 -> Mixed, incl. 1-aminocyclopropane-1-carboxylate metabolic process, and 1-aminocyclopropane-1-carboxylate oxidase activity
A0A0L9T969, A0A0L9TPG9, A0A0L9TS96, A0A0L9TT86, A0A0L9U1M9, A0A0L9U9G0, A0A0L9UI79, A0A0L9URT1, A0A0L9VFR2, A0A0L9VGY7, A0A0L9VI80, A0A0L9VQN6, A0A0L9VS33 -> Mixed, incl. 1-aminocyclopropane-1-carboxylate metabolic process, and C-5 methylation of cytosine
A0A0L9TS96, A0A0L9TT86, A0A0L9U1M9, A0A0L9URT1, A0A0L9VFR2, A0A0L9VI80, A0A0L9VQN6, A0A0L9VS33 -> Mixed, incl. Adenosylmethionine decarboxylase, and C-5 methylation of cytosine
A0A0L9T4U2, A0A0L9TCA4, A0A0L9TG22, A0A0L9TSB4, A0A0L9TT45, A0A0L9TTZ1, A0A0L9TUB8, A0A0L9TUJ9, A0A0L9TVR3, A0A0L9TX42, A0A0L9TYK2, A0A0L9TZ25, A0A0L9U1C0, A0A0L9U2S5, A0A0L9U808, A0A0L9UAD9, A0A0L9UCB1, A0A0L9UF32, A0A0L9UHU8, A0A0L9UJ20, A0A0L9UJD1, A0A0L9UM78, A0A0L9V356, A0A0L9V4R7, A0A0L9V6F5, A0A0L9V802, A0A0L9VCG1, A0A0L9VCL8, A0A0L9VGZ7, A0A0L9VII5, A0A0L9VKE2, A0A0L9VQK5, A0A0L9VV08 -> Ribosome, and L28p-like
A0A0L9TSU8, A0A0L9UI10, A0A0L9UQC1, A0A0L9UW87, A0A0L9VE12, A0A0L9VGH5 -> 1-aminocyclopropane-1-carboxylate metabolic process, and 1-aminocyclopropane-1-carboxylate oxidase activity
A0A0L9TCA4, A0A0L9TG22, A0A0L9TSB4, A0A0L9TT45, A0A0L9TTZ1, A0A0L9TUB8, A0A0L9TUJ9, A0A0L9TX42, A0A0L9TYK2, A0A0L9TZ25, A0A0L9U1C0, A0A0L9U2S5, A0A0L9UAD9, A0A0L9UCB1, A0A0L9UHU8, A0A0L9UJ20, A0A0L9UJD1, A0A0L9UM78, A0A0L9V356, A0A0L9V4R7, A0A0L9V6F5, A0A0L9V802, A0A0L9VCG1, A0A0L9VGZ7, A0A0L9VII5, A0A0L9VKE2, A0A0L9VQK5, A0A0L9VV08 -> Ribosome, and L28p-like
A0A0L9TCE2, A0A0L9TD83, A0A0L9TGN6, A0A0L9TJ54, A0A0L9TMN1, A0A0L9TNX6, A0A0L9TRC2, A0A0L9TRM3, A0A0L9TRW1, A0A0L9TSR5, A0A0L9TT30, A0A0L9TZZ5, A0A0L9U0C6, A0A0L9U0C9, A0A0L9U113, A0A0L9U315, A0A0L9UA39, A0A0L9UBA0, A0A0L9UBI4, A0A0L9UCE4, A0A0L9UCQ5, A0A0L9UEQ9, A0A0L9UHT9, A0A0L9UI98, A0A0L9UIT6, A0A0L9UNC7, A0A0L9USW5, A0A0L9UTL0, A0A0L9UV44, A0A0L9UWE6, A0A0L9UWJ9, A0A0L9UX47, A0A0L9V0W7, A0A0L9V1B8, A0A0L9V8C1, A0A0L9V9X4, A0A0L9VBW6, A0A0L9VCB2, A0A0L9VCJ7, A0A0L9VCK5, A0A0L9VES7, A0A0L9VFM6, A0A0L9VFW5 -> Polyamine metabolic process, and Isoquinoline alkaloid biosynthesis
A0A0L9TCE2, A0A0L9TD83, A0A0L9TGN6, A0A0L9TJ54, A0A0L9TMN1, A0A0L9TNX6, A0A0L9TRC2, A0A0L9TRM3, A0A0L9TSR5, A0A0L9TZZ5, A0A0L9U0C6, A0A0L9U0C9, A0A0L9U113, A0A0L9U315, A0A0L9UA39, A0A0L9UBI4, A0A0L9UCE4, A0A0L9UCQ5, A0A0L9UEQ9, A0A0L9UHT9, A0A0L9UI98, A0A0L9UIT6, A0A0L9UNC7, A0A0L9USW5, A0A0L9UTL0, A0A0L9UV44, A0A0L9UWE6, A0A0L9UWJ9, A0A0L9V0W7, A0A0L9V1B8, A0A0L9V8C1, A0A0L9V9X4, A0A0L9VBW6, A0A0L9VCK5, A0A0L9VES7, A0A0L9VFM6, A0A0L9VFW5 -> Polyamine metabolic process, and Isoquinoline alkaloid biosynthesis
A0A0L9TCE2, A0A0L9TGN6, A0A0L9TRC2, A0A0L9TSR5, A0A0L9UBI4, A0A0L9UCE4, A0A0L9UEQ9, A0A0L9UNC7, A0A0L9USW5, A0A0L9UTL0, A0A0L9UV44, A0A0L9UWE6, A0A0L9UWJ9, A0A0L9V1B8, A0A0L9V9X4, A0A0L9VBW6, A0A0L9VCK5 -> Polyamine metabolic process
A0A0L9TCE2, A0A0L9TGN6, A0A0L9UBI4, A0A0L9USW5, A0A0L9UTL0, A0A0L9UV44, A0A0L9UWJ9, A0A0L9V9X4, A0A0L9VBW6, A0A0L9VCK5 -> Spermine:oxygen oxidoreductase (spermidine-forming) activity, and Spermidine/spermine synthase, eukaryotes
A0A0L9TCA4, A0A0L9TG22, A0A0L9TSB4, A0A0L9TT45, A0A0L9TTZ1, A0A0L9TUJ9, A0A0L9TX42, A0A0L9TYK2, A0A0L9TZ25, A0A0L9U1C0, A0A0L9U2S5, A0A0L9UAD9, A0A0L9UCB1, A0A0L9UHU8, A0A0L9UJ20, A0A0L9UJD1, A0A0L9V6F5, A0A0L9V802, A0A0L9VCG1, A0A0L9VGZ7, A0A0L9VKE2, A0A0L9VQK5 -> Mixed, incl. Small ribosomal subunit, and Ribosomal L27 protein
A0A0L9USW5, A0A0L9UV44, A0A0L9UWJ9, A0A0L9V9X4, A0A0L9VBW6 -> Spermidine catabolic process, and Orn/DAP/Arg decarboxylase 2, C-terminal
A0A0L9TMN1, A0A0L9TNX6, A0A0L9TZZ5, A0A0L9U0C6, A0A0L9U0C9, A0A0L9U113, A0A0L9U315, A0A0L9UA39, A0A0L9UCQ5, A0A0L9UI98, A0A0L9UIT6, A0A0L9V0W7, A0A0L9V8C1, A0A0L9VES7, A0A0L9VFM6, A0A0L9VFW5 -> Isoquinoline alkaloid biosynthesis, and Flavin amine oxidase
A0A0L9TMN1, A0A0L9U0C6, A0A0L9UCQ5, A0A0L9UI98, A0A0L9VES7 -> Copper amine oxidase, N2 domain
A0A0L9TCA4, A0A0L9TG22, A0A0L9TSB4, A0A0L9TT45, A0A0L9TUJ9, A0A0L9TX42, A0A0L9TYK2, A0A0L9TZ25, A0A0L9U1C0, A0A0L9U2S5, A0A0L9UAD9, A0A0L9UCB1, A0A0L9UJ20, A0A0L9V6F5, A0A0L9V802, A0A0L9VGZ7, A0A0L9VKE2 -> Mixed, incl. Ribosomal protein S16, and Ribosomal protein S9, bacterial/plastid
A0A0L9TNX6, A0A0L9U0C9, A0A0L9UA39, A0A0L9UIT6, A0A0L9V0W7, A0A0L9V8C1 -> Flavin amine oxidase, and Aldehyde dehydrogenase NAD(P)-dependent
A0A0L9TRW1, A0A0L9TT30, A0A0L9UBA0, A0A0L9UX47, A0A0L9VCB2, A0A0L9VCJ7 -> Lysine catabolic process, and Gamma interferon inducible lysosomal thiol reductase (GILT)
A0A0L9T897, A0A0L9T8B1, A0A0L9T8I1, A0A0L9T8V7, A0A0L9T9N7, A0A0L9T9Y0, A0A0L9THJ7, A0A0L9TJD7, A0A0L9TJF7, A0A0L9TMT4, A0A0L9TN50, A0A0L9TSS4, A0A0L9TUJ2, A0A0L9TWR0, A0A0L9U4G6, A0A0L9U609, A0A0L9UEL1, A0A0L9UFA0, A0A0L9UFJ2, A0A0L9UTD3, A0A0L9UU09, A0A0L9UVW4, A0A0L9V032, A0A0L9V154, A0A0L9V1D3, A0A0L9V950, A0A0L9VF71, A0A0L9VHT8, A0A0L9VJQ2, A0A0L9VM89, A0A0L9VNE1, A0A0L9VPM7, A0A0L9VPV9, A0A0L9VSZ1, A0A0L9VT60, A0A0L9VTE5 -> Alcohol dehydrogenase, zinc-type, conserved site, and Pyruvate decarboxylase activity
A0A0L9T8I1, A0A0L9T8V7, A0A0L9T9N7, A0A0L9T9Y0, A0A0L9THJ7, A0A0L9TJD7, A0A0L9TJF7, A0A0L9TMT4, A0A0L9TN50, A0A0L9TUJ2, A0A0L9TWR0, A0A0L9U4G6, A0A0L9UEL1, A0A0L9UFA0, A0A0L9UFJ2, A0A0L9UTD3, A0A0L9UVW4, A0A0L9V032, A0A0L9V154, A0A0L9V1D3, A0A0L9V950, A0A0L9VF71, A0A0L9VHT8, A0A0L9VJQ2, A0A0L9VM89, A0A0L9VPV9, A0A0L9VSZ1, A0A0L9VT60, A0A0L9VTE5 -> Mixed, incl. Ethanol oxidation, and Pyruvate decarboxylase activity
A0A0L9TCA4, A0A0L9TG22, A0A0L9TSB4, A0A0L9TUJ9, A0A0L9TX42, A0A0L9TZ25, A0A0L9U1C0, A0A0L9U2S5, A0A0L9UAD9, A0A0L9UCB1, A0A0L9V802, A0A0L9VGZ7 -> Mostly uncharacterized, incl. L28p-like, and Ribosomal protein L25
A0A0L9T8I1, A0A0L9T9Y0, A0A0L9THJ7, A0A0L9TJD7, A0A0L9TJF7, A0A0L9TUJ2, A0A0L9TWR0, A0A0L9U4G6, A0A0L9UEL1, A0A0L9UFA0, A0A0L9UFJ2, A0A0L9UVW4, A0A0L9V032, A0A0L9V154, A0A0L9V1D3, A0A0L9V950, A0A0L9VF71, A0A0L9VHT8, A0A0L9VJQ2, A0A0L9VM89, A0A0L9VPV9, A0A0L9VSZ1, A0A0L9VT60, A0A0L9VTE5 -> Ethanol oxidation, and Pyruvate decarboxylase activity
A0A0L9T8I1, A0A0L9THJ7, A0A0L9TJD7, A0A0L9TJF7, A0A0L9TUJ2, A0A0L9U4G6, A0A0L9UFA0, A0A0L9UFJ2, A0A0L9UVW4, A0A0L9V032, A0A0L9V154, A0A0L9V1D3, A0A0L9V950, A0A0L9VF71, A0A0L9VHT8, A0A0L9VM89, A0A0L9VPV9, A0A0L9VT60 -> Ethanol oxidation, and 3-chloroallyl aldehyde dehydrogenase activity
A0A0L9THJ7, A0A0L9TJF7, A0A0L9U4G6, A0A0L9UFA0, A0A0L9UFJ2, A0A0L9UVW4, A0A0L9V154, A0A0L9V1D3, A0A0L9VF71, A0A0L9VHT8, A0A0L9VM89, A0A0L9VPV9, A0A0L9VT60 -> S-(hydroxymethyl)glutathione dehydrogenase activity, and Limonene and pinene degradation
A0A0L9TJF7, A0A0L9U4G6, A0A0L9UFA0, A0A0L9VF71, A0A0L9VHT8, A0A0L9VM89 -> 3-chloroallyl aldehyde dehydrogenase activity, and Pyruvate decarboxylase activity
A0A0L9T9Y0, A0A0L9TWR0, A0A0L9UEL1, A0A0L9VJQ2, A0A0L9VSZ1, A0A0L9VTE5 -> Pyruvate decarboxylase/indolepyruvate decarboxylase-like, pyrimidine-binding domain, and Pyruvate kinase, insert domain superfamily
A0A0L9TG22, A0A0L9TSB4, A0A0L9TX42, A0A0L9TZ25, A0A0L9U1C0, A0A0L9U2S5, A0A0L9UCB1 -> Mixed, incl. Ribosomal protein L25, and Ribosomal protein L5, conserved site
A0A0L9T8B1, A0A0L9U609, A0A0L9UU09, A0A0L9VNE1, A0A0L9VPM7 -> Cinnamyl alcohol dehydrogenase-like, and Pectinesterase, Tyr active site
A0A0L9T3P1, A0A0L9TA54, A0A0L9TBR7, A0A0L9TC47, A0A0L9TFB7, A0A0L9TI67, A0A0L9TI99, A0A0L9TJ31, A0A0L9TQG0, A0A0L9TT71, A0A0L9TUH1, A0A0L9TUQ0, A0A0L9TUV3, A0A0L9TWG1, A0A0L9U6G3, A0A0L9U6T9, A0A0L9U6Y5, A0A0L9U7J1, A0A0L9U8A7, A0A0L9U8J2, A0A0L9UAU9, A0A0L9UB24, A0A0L9UGY8, A0A0L9UJC0, A0A0L9UJJ7, A0A0L9UL35, A0A0L9ULI5, A0A0L9UNW7, A0A0L9URA7, A0A0L9UT80, A0A0L9V1Q8, A0A0L9V8A9, A0A0L9V8T4, A0A0L9VEL3, A0A0L9VFL7, A0A0L9VPW7, A0A0L9VU40 -> Purine metabolism
A0A0L9T3P1, A0A0L9TA54, A0A0L9TC47, A0A0L9TI99, A0A0L9TJ31, A0A0L9TQG0, A0A0L9TT71, A0A0L9U6G3, A0A0L9U6T9, A0A0L9U6Y5, A0A0L9U7J1, A0A0L9U8A7, A0A0L9U8J2, A0A0L9UAU9, A0A0L9UGY8, A0A0L9UJC0, A0A0L9UL35, A0A0L9ULI5, A0A0L9URA7, A0A0L9UT80, A0A0L9V8A9, A0A0L9V8T4, A0A0L9VU40 -> Mixed, incl. Adenylate kinase activity, and Deoxyribonucleotide biosynthetic process
